AMP biosynthesis via de novo pathway in Convivina intestini

Class: Purine metabolism. Proteins placed by automatic annotation (unreviewed entries).

Sub-pathway: AMP from IMP
Step 1 of 2: adenylosuccinate synthase (EC 6.3.4.4). Genes: purA (C7384_101172, A0A2U1DEZ9)
  IMP + L-aspartate + GTP = N(6)-(1,2-dicarboxyethyl)-AMP + GDP + phosphate + 2 H(+) [RHEA:15753]
Step 2 of 2: adenylosuccinate lyase (EC 4.3.2.2). Genes: C7384_101217 (A0A2U1DFI1)
  (2S)-2-[5-amino-1-(5-phospho-beta-D-ribosyl)imidazole-4-carboxamido]succinate = 5-amino-1-(5-phospho-beta-D-ribosyl)imidazole-4-carboxamide + fumarate [RHEA:23920]
  N(6)-(1,2-dicarboxyethyl)-AMP = fumarate + AMP [RHEA:16853]
